# Lysine degradation - Xanthomonas cerealis
KEGG pathway xcs00310
Organism: Xanthomonas cerealis (Prokaryotes > Bacteria > other Gammaproteobacteria > Xanthomonas)
Projected from a reference pathway through KEGG orthologs, so not all of it need apply to this organism.
Only part of this genome's gene assignments is listed here.
Class: Metabolism > Amino acid metabolism

Reactions
  L-2-Aminoadipate 6-semialdehyde <=> L-2-Aminoadipate (R13037). Catalysed by L-aminoadipate-semialdehyde dehydrogenase: KHA79_08280.
  [Dihydrolipoyllysine-residue succinyltransferase] S-glutaryldihydrolipoyllysine => Glutaryl-CoA. Glutaryl-CoA + Enzyme N6-(dihydrolipoyl)lysine <=> CoA + [Dihydrolipoyllysine-residue succinyltransferase] S-glutaryldihydrolipoyllysine (R02571, EC 2.3.1.61). Catalysed by 2-oxoglutarate dehydrogenase E2 component (dihydrolipoamide succinyltransferase): sucB (KHA79_11365).
  Enzyme N6-(dihydrolipoyl)lysine => Enzyme N6-(lipoyl)lysine. Enzyme N6-(dihydrolipoyl)lysine + NAD+ <=> Enzyme N6-(lipoyl)lysine + NADH + H+ (R07618, EC 1.8.1.4). Catalysed by dihydrolipoyl dehydrogenase: lpdA (KHA79_11370), lpdA (KHA79_17035).
